# Predicted complex HRAS-OTUD3
Organism: Homo sapiens
Complex Portal accession: CPX-24908

Components:
1. HRAS (GTPase HRas, UniProt P01112)
2. OTUD3 (OTU domain-containing protein 3, UniProt Q5T2D3)

hu.MAP: huMAP3_04266.1
Evidence: machine learning method evidence used in automatic assertion (ECO:0008004)